Reactions with no subsystem in Marinobacter daqiaonensis CGMCC 1 9167
Subsystem of EMBL GEMs Marinobacter daqiaonensis CGMCC 1 9167, a genome-scale metabolic model of Marinobacter daqiaonensis CGMCC 1 9167. It holds 14 reactions and 12 genes.

1. L-alanine dehydrogenase (ALAD_syn), EC 1.4.1.1
   H+ + NADH + Ammonium + Pyruvate => L-Alanine + H2O + NAD+  (cytosol)
   Genes: WP_092015418.1

2. Biomass reaction (Growth)
   0.000215957 10-Formyltetrahydrofolate + 0.497466 L-Alanine + 0.000215957 S-Adenosyl-L-methionine + 0.286451 L-Arginine + 0.233442 L-Asparagine + 0.233442 L-Aspartate + 52.4155 ATP + 0.00504062 Calcium + 0.00504062 Chloride + 0.000557809 CoA + 9.68419e-05 Co2+ + 0.129292 CTP + 0.000686609 Cu2+ + 0.0886878 L-Cysteine + 0.0253397 DATP + 0.0261638 DCTP + 0.0261638 DGTP + 0.0253397 DTTP + 0.000215957 FAD + 0.00650293 Fe2+ + 0.00756142 Fe3+ + 0.254849 L-Glutamine + 0.254849 L-Glutamate + 0.59329 Glycine + 0.208303 GTP + 47.0666 H2O + 0.0917461 L-Histidine + 0.281354 L-Isoleucine + 0.189029 Potassium + 0.436303 L-Leucine + 0.332324 L-Lysine + 0.148832 L-Methionine + 0.00840103 Magnesium + 0.000215957 5,10-Methylenetetrahydrofolate + 0.000669178 Mn2+ + 9.68419e-05 Menaquinol 8 + 0.00177318 NAD+ + 0.000432883 NADP+ + 0.179414 L-Phenylalanine + 0.214074 L-Proline + 0.000215957 Pyridoxal 5'-phosphate + 0.000215957 Riboflavin + 0.208977 L-Serine + 0.004201 Sulfate + 0.000215957 5,6,7,8-Tetrahydrofolate + 0.000215957 Thiamine diphosphate + 0.245675 L-Threonine + 0.0550478 L-Tryptophan + 0.133541 L-Tyrosine + 0.0968419 Undecaprenyl-diphospho-N-acetylmuramoyl-(N-acetylglucosamine)-L-ala-D-glu-meso-2,6-diaminopimeloyl-D-ala-D-ala + 0.139553 UTP + 0.409798 L-Valine + 0.000330231 Zinc => 52.2462 ADP + 52.2462 H+ + 52.242 Phosphate + 0.749462 Diphosphate  (cytosol)

3. Alcohol dehydrogenase (propanol) (ALCD3), EC 1.1.1.202
   NAD+ + 1-Propanol <=> H+ + NADH + Propanal  (cytosol)
   Genes: WP_092008388.1 or WP_092010697.1

4. CYSS2, EC 2.5.1.47
   O-Acetyl-L-serine + Thiosulfate => Acetate + S-Sulfo-L-cysteine  (cytosol)
   Genes: WP_092014233.1

5. 3 hydroxyacyl CoA dehydratase  3 hydroxydodecanoyl CoA (ECOAH5_2)
   (S)-3-Hydroxydodecanoyl-CoA <=> H2O + Trans Dodec 2 enoyl CoA  (cytosol)
   Genes: WP_092012864.1 or WP_092012867.1

6. Glutaredoxin reductase (GRXR), EC 1.8.4.2
   Glutaredoxin (oxidized) + 2 Reduced glutathione => Glutaredoxin (reduced) + Oxidized glutathione  (cytosol)
   Genes: WP_092013940.1 or WP_092015016.1

7. Glutathione peroxidase (GTHPe_1)
   Oxidized glutathione + 2 H2O <=> 2 Reduced glutathione + Hydrogen peroxide  (extracellular space)
   Genes: WP_092009043.1

8. 3-ketoacyl-CoA thiolase (KAT2), EC 2.3.1.9
   3-Oxohexanoyl-CoA + CoA => Acetyl-CoA + Butanoyl-CoA  (cytosol)
   Genes: WP_092008502.1 or WP_092011026.1 or WP_092013025.1

9. Hydroxymethylglutaryl CoA synthase (ir) (HMGCOASi), EC 2.3.3.10
   Acetoacetyl-CoA + Acetyl-CoA + H2O => CoA + H+ + Hydroxymethylglutaryl CoA  (cytosol)

10. 3-ketoacyl-CoA thiolase (KAT3), EC 2.3.1.9
   3-Oxooctanoyl-CoA + CoA => Acetyl-CoA + Hexanoyl-CoA (n-C6:0CoA)  (cytosol)
   Genes: WP_092008502.1 or WP_092013025.1

11. 3-ketoacyl-CoA thiolase (KAT4), EC 2.3.1.9
   3-Oxodecanoyl-CoA + CoA => Acetyl-CoA + Octanoyl-CoA (n-C8:0CoA)  (cytosol)
   Genes: WP_092008502.1 or WP_092013025.1

12. 3-ketoacyl-CoA thiolase (KAT5), EC 2.3.1.9
   3-Oxododecanoyl-CoA + CoA => Acetyl-CoA + Decanoyl-CoA (n-C10:0CoA)  (cytosol)
   Genes: WP_092008502.1 or WP_092013025.1

13. 3-ketoacyl-CoA thiolase (KAT6), EC 2.3.1.9
   3-Oxotetradecanoyl-CoA + CoA => Acetyl-CoA + Dodecanoyl-CoA (n-C12:0CoA)  (cytosol)
   Genes: WP_092008502.1 or WP_092013025.1

14. 3-ketoacyl-CoA thiolase (KAT7), EC 2.3.1.9
   3-Oxohexadecanoyl-CoA + CoA => Acetyl-CoA + Tetradecanoyl-CoA (n-C14:0CoA)  (cytosol)
   Genes: WP_092008502.1 or WP_092013025.1